Organism: Buttiauxella agrestis ATCC 33320. Proteins placed by automatic annotation (unreviewed entries).

Sub-pathway: isopentenyl diphosphate from 1-deoxy-D-xylulose 5-phosphate
Step 1 of 6: 1-deoxy-D-xylulose-5-phosphate reductoisomerase (EC 1.1.1.267). Genes: dxr (GBAG_0664, A0A085GIZ6)
  2-C-methyl-D-erythritol 4-phosphate + NADP(+) = 1-deoxy-D-xylulose 5-phosphate + NADPH + H(+) [RHEA:13717]
Step 2 of 6: 2-C-methyl-D-erythritol 4-phosphate cytidylyltransferase (EC 2.7.7.60). Genes: ispD (GBAG_3237, A0A085G419)
  2-C-methyl-D-erythritol 4-phosphate + CTP + H(+) = 4-CDP-2-C-methyl-D-erythritol + diphosphate [RHEA:13429]
Step 3 of 6: 4-(cytidine 5'-diphospho)-2-C-methyl-D-erythritol kinase (EC 2.7.1.148). Genes: ispE (GBAG_1657, A0A085GFH6)
  4-CDP-2-C-methyl-D-erythritol + ATP = 4-CDP-2-C-methyl-D-erythritol 2-phosphate + ADP + H(+) [RHEA:18437]
Step 4 of 6: 2-C-methyl-D-erythritol 2,4-cyclodiphosphate synthase (EC 4.6.1.12). Genes: ispF (GBAG_3236, A0A085G418)
  4-CDP-2-C-methyl-D-erythritol 2-phosphate = 2-C-methyl-D-erythritol 2,4-cyclic diphosphate + CMP [RHEA:23864]
Step 5 of 6: (E)-4-hydroxy-3-methylbut-2-enyl-diphosphate synthase (flavodoxin) (EC 1.17.7.3). Genes: ispG (GBAG_3068, A0A085G7U5)
  (2E)-4-hydroxy-3-methylbut-2-enyl diphosphate + oxidized [flavodoxin] + H2O + 2 H(+) = 2-C-methyl-D-erythritol 2,4-cyclic diphosphate + reduced [flavodoxin] [RHEA:43604]
Step 6 of 6: 4-hydroxy-3-methylbut-2-enyl diphosphate reductase (EC 1.17.7.4). Genes: ispH (GBAG_3503, A0A085G2A1)
  dimethylallyl diphosphate + 2 oxidized [2Fe-2S]-[ferredoxin] + H2O = (2E)-4-hydroxy-3-methylbut-2-enyl diphosphate + 2 reduced [2Fe-2S]-[ferredoxin] + 2 H(+) [RHEA:24825]
  isopentenyl diphosphate + 2 oxidized [2Fe-2S]-[ferredoxin] + H2O = (2E)-4-hydroxy-3-methylbut-2-enyl diphosphate + 2 reduced [2Fe-2S]-[ferredoxin] + 2 H(+) [RHEA:24488]

Pathway: isopentenyl diphosphate biosynthesis via DXP pathway (isoprenoid biosynthesis) in Buttiauxella agrestis ATCC 33320.
